# Butanoate metabolism - Aneurinibacillus thermoaerophilus
KEGG pathway athe00650
Organism: Aneurinibacillus thermoaerophilus (Prokaryotes > Bacteria > Bacilli > Aneurinibacillus)
The steps and any description are KEGG's general ones. This genome's genes are matched to them by orthology.
Class: Metabolism > Carbohydrate metabolism

GABA (gamma-Aminobutyrate) shunt (module M00027, partly present)
Step 1: L-Glutamate => 4-Aminobutanoate. Reaction R00261. No gene is listed for this step.
Step 2: 4-Aminobutanoate <=> Succinate semialdehyde. 4-Aminobutanoate + 2-Oxoglutarate <=> Succinate semialdehyde + L-Glutamate (R01648, EC 2.6.1.19). Catalysed by 4-aminobutyrate aminotransferase: K3F53_07720, K3F53_03050; 4-aminobutyrate aminotransferase / (S)-3-amino-2-methylpropionate transaminase / 5-aminovalerate transaminase: gabT (K3F53_06095), gabT (K3F53_03285).
Step 3: Succinate semialdehyde => Succinate. Succinate semialdehyde + NAD+ + H2O <=> Succinate + NADH + H+ (R00713, EC 1.2.1.16). Catalysed by succinate-semialdehyde dehydrogenase / glutarate-semialdehyde dehydrogenase: K3F53_10675, K3F53_14275. Alternatively: Succinate semialdehyde + NADP+ + H2O <=> Succinate + NADPH + H+ (R00714, EC 1.2.1.16, 1.2.1.79). Catalysed by succinate-semialdehyde dehydrogenase / glutarate-semialdehyde dehydrogenase: K3F53_10675, K3F53_14275.

Ketone body biosynthesis, acetyl-CoA => acetoacetate/3-hydroxybutyrate/acetone (module M00088, partly present)
Step 1: Acetyl-CoA <=> Acetoacetyl-CoA. 2 Acetyl-CoA <=> CoA + Acetoacetyl-CoA (R00238, EC 2.3.1.9). Catalysed by acetyl-CoA C-acetyltransferase: K3F53_09660, K3F53_10710, K3F53_17540, K3F53_17735.
Step 2: Acetoacetyl-CoA + Acetyl-CoA => (S)-3-Hydroxy-3-methylglutaryl-CoA. Reaction R01978. No gene is listed for this step.
Step 3: (S)-3-Hydroxy-3-methylglutaryl-CoA => Acetoacetate + Acetyl-CoA. (S)-3-Hydroxy-3-methylglutaryl-CoA <=> Acetyl-CoA + Acetoacetate (R01360, EC 4.1.3.4). Catalysed by hydroxymethylglutaryl-CoA lyase: K3F53_12220.
Step 4: Acetoacetate <=> (R)-3-Hydroxybutanoate. (R)-3-Hydroxybutanoate + NAD+ <=> Acetoacetate + NADH + H+ (R01361, EC 1.1.1.30). Catalysed by 3-hydroxybutyrate dehydrogenase: K3F53_05575.
Step 5: From the product of step 3: Acetoacetate => Acetone. Reaction R01366. No gene is listed for this step.

Further reactions
* Acetoacetate <=> Acetoacetyl-CoA. Succinyl-CoA + Acetoacetate <=> Succinate + Acetoacetyl-CoA (R00410, EC 2.8.3.5). Catalysed by 3-oxoacid CoA-transferase subunit A: K3F53_05565; 3-oxoacid CoA-transferase subunit B: K3F53_05570.
* Acetoacetyl-CoA <=> Acetoacetate. Acetoacetyl-CoA + Acetate <=> Acetoacetate + Acetyl-CoA (R01359, EC 2.8.3.8). Catalysed by acetate CoA/acetoacetate CoA-transferase alpha subunit: K3F53_02185; acetate CoA/acetoacetate CoA-transferase beta subunit: K3F53_02190.
* Propan-2-ol <=> Acetone. Propan-2-ol + NAD+ <=> Acetone + NADH + H+ (R10703, EC 1.1.1.-). Catalysed by alcohol dehydrogenase: K3F53_07510.
* Succinate <=> Fumarate. Quinone + Succinate <=> Hydroquinone + Fumarate (R02164, EC 1.3.5.1). Catalysed by succinate dehydrogenase flavoprotein subunit: sdhA (K3F53_15095); succinate dehydrogenase iron-sulfur subunit: sdhB (K3F53_15090); succinate dehydrogenase cytochrome b subunit: K3F53_15100.
* (R)-Malate <=> Pyruvate. (R)-Malate + NAD+ <=> Pyruvate + CO2 + NADH + H+ (R00215, EC 1.1.1.83). Catalysed by tartrate dehydrogenase/decarboxylase / D-malate dehydrogenase: K3F53_14240.
* Pyruvate => (S)-2-Acetolactate. (S)-2-Acetolactate + CO2 <=> 2 Pyruvate (R00226, EC 2.2.1.6). Catalysed by acetolactate synthase I/II/III large subunit: K3F53_14270, ilvB (K3F53_15375); acetolactate synthase I/III small subunit: ilvN (K3F53_15370).
* (R)-Acetoin <=> (R,R)-Butane-2,3-diol. (R,R)-Butane-2,3-diol + NAD+ <=> (R)-Acetoin + NADH + H+ (R02946, EC 1.1.1.4). Catalysed by (R,R)-butanediol dehydrogenase / meso-butanediol dehydrogenase / diacetyl reductase: K3F53_15015.
* Diacetyl => (R)-Acetoin. (R)-Acetoin + NAD+ <=> Diacetyl + NADH + H+ (R02855, EC 1.1.1.303). Catalysed by (R,R)-butanediol dehydrogenase / meso-butanediol dehydrogenase / diacetyl reductase: K3F53_15015.
* Pyruvate => Acetyl-CoA. 2 Reduced ferredoxin + Acetyl-CoA + CO2 + 2 H+ <=> 2 Oxidized ferredoxin + Pyruvate + CoA (R01196, EC 1.2.7.11). Catalysed by 2-oxoglutarate/2-oxoacid ferredoxin oxidoreductase subunit alpha: K3F53_06940; 2-oxoglutarate/2-oxoacid ferredoxin oxidoreductase subunit beta: K3F53_06945.
* Butanal => Butanoyl-CoA. Butanal + CoA + NAD+ <=> Butanoyl-CoA + NADH + H+ (R01172, EC 1.2.1.10). Catalysed by acetaldehyde dehydrogenase (acetylating): K3F53_08600; acetaldehyde dehydrogenase: K3F53_07230.
* Butanoyl-CoA => Crotonoyl-CoA. Butanoyl-CoA + FAD <=> FADH2 + Crotonoyl-CoA (R01175, EC 1.3.8.1). Catalysed by butyryl-CoA dehydrogenase: K3F53_17715.
* Butanoyl-CoA <=> Butanoic acid. Butanoyl-CoA + Acetate <=> Butanoic acid + Acetyl-CoA (R01179, EC 2.8.3.8). Catalysed by acetate CoA/acetoacetate CoA-transferase alpha subunit: K3F53_02185; acetate CoA/acetoacetate CoA-transferase beta subunit: K3F53_02190.
* Crotonoyl-CoA <=> (S)-3-Hydroxybutanoyl-CoA. (S)-3-Hydroxybutanoyl-CoA <=> Crotonoyl-CoA + H2O (R03026, EC 4.2.1.150, 4.2.1.17). Catalysed by enoyl-CoA hydratase: K3F53_10730; short-chain-enoyl-CoA hydratase: K3F53_00295.
* (S)-3-Hydroxybutanoyl-CoA <=> Acetoacetyl-CoA. (S)-3-Hydroxybutanoyl-CoA + NAD+ <=> Acetoacetyl-CoA + NADH + H+ (R01975, EC 1.1.1.35). Catalysed by 3-hydroxyacyl-CoA dehydrogenase: K3F53_08065.
* (S)-3-Hydroxybutanoyl-CoA <=> Acetoacetyl-CoA. (S)-3-Hydroxybutanoyl-CoA + NADP+ <=> Acetoacetyl-CoA + NADPH + H+ (R01976, EC 1.1.1.157). Catalysed by 3-hydroxybutyryl-CoA dehydrogenase: K3F53_00300, K3F53_10715, K3F53_10720, K3F53_17725.
* (R)-3-Hydroxybutanoyl-CoA <=> Acetoacetyl-CoA. (R)-3-Hydroxybutanoyl-CoA + NADP+ <=> Acetoacetyl-CoA + NADPH + H+ (R01977, EC 1.1.1.36). Catalysed by acetoacetyl-CoA reductase: phbB (K3F53_05290).
* (R)-3-Hydroxybutanoyl-CoA <=> Crotonoyl-CoA. (R)-3-Hydroxybutanoyl-CoA <=> Crotonoyl-CoA + H2O (R03027, EC 4.2.1.55). Catalysed by 3-hydroxybutyryl-CoA dehydratase: K3F53_05310.
* (R)-3-Hydroxybutanoyl-CoA <=> Poly-beta-hydroxybutyrate. n (R)-3-Hydroxybutanoyl-CoA <=> Poly-beta-hydroxybutyrate + n CoA (R04254, EC 2.3.1.304). Catalysed by poly[(R)-3-hydroxyalkanoate] polymerase subunit PhaC: phaC (K3F53_05285).
* 2-Hydroxyglutarate <=> 2-Hydroxyglutaryl-CoA. Acetyl-CoA + 2-Hydroxyglutarate <=> Acetate + 2-Hydroxyglutaryl-CoA (R04000, EC 2.8.3.12). Catalysed by glutaconate CoA-transferase, subunit A: K3F53_09645, K3F53_05445; glutaconate CoA-transferase, subunit B: K3F53_09640, K3F53_05450.
* Succinyl-CoA <=> Succinate. Succinyl-CoA + Acetate <=> Acetyl-CoA + Succinate (R10343, EC 2.8.3.18). Catalysed by succinyl-CoA:acetate CoA-transferase: K3F53_08030.
* meso-2,3-Butanediol <=> (S)-Acetoin. meso-2,3-Butanediol + NAD+ <=> (S)-Acetoin + NADH + H+ (R10504, EC 1.1.1.-). Catalysed by (R,R)-butanediol dehydrogenase / meso-butanediol dehydrogenase / diacetyl reductase: K3F53_15015.

Compounds on the reference map, across all species
Pyruvate; Acetyl-CoA; L-Glutamate; 2-Oxoglutarate; Succinate; Succinyl-CoA; Fumarate; Methanol; Butanoyl-CoA; Acetoacetate; Acetone; Succinate semialdehyde; Butanoic acid; Acetoacetyl-CoA; 4-Aminobutanoate; (S)-3-Hydroxy-3-methylglutaryl-CoA; (R)-Malate; Diacetyl; (R)-Acetoin; Crotonoyl-CoA; 4-Hydroxybutanoic acid; (R)-3-Hydroxybutanoate; (S)-3-Hydroxybutanoyl-CoA; Maleic acid; Butanal; (S)-Acetoin; Propan-2-ol; Vinylacetyl-CoA; Glutaconyl-1-CoA; Butanoylphosphate; 2-Hydroxyglutarate; (R,R)-Butane-2,3-diol; (S,S)-Butane-2,3-diol; 2-Hydroxyglutaryl-CoA; (R)-3-Hydroxybutanoyl-CoA; (R)-3-((R)-3-Hydroxybutanoyloxy)butanoate; (S)-2-Acetolactate; 1-Butanol; Poly-beta-hydroxybutyrate; 3-Butynoate; 3-Butyn-1-al; 3-Butyn-1-ol; 4-Hydroxybutyryl-CoA; Methyl acetate; meso-2,3-Butanediol; Propane; Butane

Related pathways
* Glycolysis / Gluconeogenesis; Citrate cycle (TCA cycle); Alanine, aspartate and glutamate metabolism; Arginine and proline metabolism; Pyruvate metabolism; Vitamin B6 metabolism
